Pathway: Fatty acid elongation - Apteryx mantelli mantelli (North Island brown kiwi)
KEGG pathway aam00062
Organism: Apteryx mantelli mantelli (North Island brown kiwi) (Eukaryotes > Animals > Birds > Palaeognathae)
Projected from a reference pathway through KEGG orthologs, so not all of it need apply to this organism.
Class: Metabolism > Lipid metabolism

Fatty acid elongation in mitochondria (module M00085, complete in this genome)
Step 1: Acyl-CoA + Acetyl-CoA => 3-Oxoacyl-CoA. Acyl-CoA + Acetyl-CoA <=> CoA + 3-Oxoacyl-CoA (R00391, EC 2.3.1.16). Catalysed by acetyl-CoA acyltransferase 2: ACAA2 (106487890); acetyl-CoA acyltransferase: HADHB (106499628).
Step 2: 3-Oxoacyl-CoA <=> (3S)-3-Hydroxyacyl-CoA. (3S)-3-Hydroxyacyl-CoA + NAD+ <=> 3-Oxoacyl-CoA + NADH + H+ (R01778, EC 1.1.1.211, 1.1.1.35). Catalysed by 3-hydroxyacyl-CoA dehydrogenase: HADH (106491832); enoyl-CoA hydratase / long-chain 3-hydroxyacyl-CoA dehydrogenase: HADHA (106499621).
Step 3: (3S)-3-Hydroxyacyl-CoA <=> trans-2,3-Dehydroacyl-CoA. (3S)-3-Hydroxyacyl-CoA <=> trans-2,3-Dehydroacyl-CoA + H2O (R02685, EC 4.2.1.17). Catalysed by enoyl-CoA hydratase: ECHS1 (106495293); enoyl-CoA hydratase / long-chain 3-hydroxyacyl-CoA dehydrogenase: HADHA.
Step 4: trans-2,3-Dehydroacyl-CoA => Acyl-CoA. Acyl-CoA + NADP+ <=> trans-2,3-Dehydroacyl-CoA + NADPH + H+ (R07162, EC 1.3.1.38). Catalysed by mitochondrial enoyl-[acyl-carrier protein] reductase / trans-2-enoyl-CoA reductase: MECR (106494805).
Step 5: From the substrate of step 1: Butanoyl-CoA + Acetyl-CoA => 3-Oxohexanoyl-CoA. Acetyl-CoA + Butanoyl-CoA <=> CoA + 3-Oxohexanoyl-CoA (R01177, EC 2.3.1.16). Catalysed by acetyl-CoA acyltransferase 2: ACAA2; acetyl-CoA acyltransferase: HADHB.
Step 6: 3-Oxohexanoyl-CoA <=> (S)-Hydroxyhexanoyl-CoA. (S)-Hydroxyhexanoyl-CoA + NAD+ <=> 3-Oxohexanoyl-CoA + NADH + H+ (R04748, EC 1.1.1.211, 1.1.1.35). Catalysed by 3-hydroxyacyl-CoA dehydrogenase: HADH; enoyl-CoA hydratase / long-chain 3-hydroxyacyl-CoA dehydrogenase: HADHA.
Step 7: (S)-Hydroxyhexanoyl-CoA <=> trans-Hex-2-enoyl-CoA. (S)-Hydroxyhexanoyl-CoA <=> trans-Hex-2-enoyl-CoA + H2O (R04749, EC 4.2.1.17). Catalysed by enoyl-CoA hydratase: ECHS1; enoyl-CoA hydratase / long-chain 3-hydroxyacyl-CoA dehydrogenase: HADHA.
Step 8: trans-Hex-2-enoyl-CoA => Hexanoyl-CoA. trans-Hex-2-enoyl-CoA + NADPH + H+ <=> Hexanoyl-CoA + NADP+ (R06985, EC 1.3.1.38). Catalysed by mitochondrial enoyl-[acyl-carrier protein] reductase / trans-2-enoyl-CoA reductase: MECR.
Step 9: Hexanoyl-CoA + Acetyl-CoA => 3-Oxooctanoyl-CoA. Hexanoyl-CoA + Acetyl-CoA <=> CoA + 3-Oxooctanoyl-CoA (R04747, EC 2.3.1.16). Catalysed by acetyl-CoA acyltransferase 2: ACAA2; acetyl-CoA acyltransferase: HADHB.
Step 10: 3-Oxooctanoyl-CoA <=> (S)-3-Hydroxyoctanoyl-CoA. (S)-3-Hydroxyoctanoyl-CoA + NAD+ <=> 3-Oxooctanoyl-CoA + NADH + H+ (R04745, EC 1.1.1.211, 1.1.1.35). Catalysed by 3-hydroxyacyl-CoA dehydrogenase: HADH; enoyl-CoA hydratase / long-chain 3-hydroxyacyl-CoA dehydrogenase: HADHA.
Step 11: (S)-3-Hydroxyoctanoyl-CoA <=> trans-Oct-2-enoyl-CoA. (S)-3-Hydroxyoctanoyl-CoA <=> trans-Oct-2-enoyl-CoA + H2O (R04746, EC 4.2.1.17). Catalysed by enoyl-CoA hydratase: ECHS1; enoyl-CoA hydratase / long-chain 3-hydroxyacyl-CoA dehydrogenase: HADHA.
Step 12: trans-Oct-2-enoyl-CoA => Octanoyl-CoA. Octanoyl-CoA + NADP+ <=> trans-Oct-2-enoyl-CoA + NADPH + H+ (R03776, EC 1.3.1.38). Catalysed by mitochondrial enoyl-[acyl-carrier protein] reductase / trans-2-enoyl-CoA reductase: MECR.
Step 13: Octanoyl-CoA + Acetyl-CoA => 3-Oxodecanoyl-CoA. Octanoyl-CoA + Acetyl-CoA <=> CoA + 3-Oxodecanoyl-CoA (R03778, EC 2.3.1.16). Catalysed by acetyl-CoA acyltransferase 2: ACAA2; acetyl-CoA acyltransferase: HADHB.
Step 14: 3-Oxodecanoyl-CoA <=> (S)-Hydroxydecanoyl-CoA. (S)-Hydroxydecanoyl-CoA + NAD+ <=> 3-Oxodecanoyl-CoA + NADH + H+ (R04743, EC 1.1.1.211, 1.1.1.35). Catalysed by 3-hydroxyacyl-CoA dehydrogenase: HADH; enoyl-CoA hydratase / long-chain 3-hydroxyacyl-CoA dehydrogenase: HADHA.
Step 15: (S)-Hydroxydecanoyl-CoA <=> trans-Dec-2-enoyl-CoA. (S)-Hydroxydecanoyl-CoA <=> trans-Dec-2-enoyl-CoA + H2O (R04744, EC 4.2.1.17). Catalysed by enoyl-CoA hydratase: ECHS1; enoyl-CoA hydratase / long-chain 3-hydroxyacyl-CoA dehydrogenase: HADHA.
Step 16: trans-Dec-2-enoyl-CoA => Decanoyl-CoA. Decanoyl-CoA + NADP+ <=> trans-Dec-2-enoyl-CoA + NADPH + H+ (R04753, EC 1.3.1.38). Catalysed by mitochondrial enoyl-[acyl-carrier protein] reductase / trans-2-enoyl-CoA reductase: MECR.
Step 17: Decanoyl-CoA + Acetyl-CoA => 3-Oxododecanoyl-CoA. Decanoyl-CoA + Acetyl-CoA <=> CoA + 3-Oxododecanoyl-CoA (R04742, EC 2.3.1.16). Catalysed by acetyl-CoA acyltransferase 2: ACAA2; acetyl-CoA acyltransferase: HADHB.
Step 18: 3-Oxododecanoyl-CoA <=> (S)-3-Hydroxydodecanoyl-CoA. (S)-3-Hydroxydodecanoyl-CoA + NAD+ <=> 3-Oxododecanoyl-CoA + NADH + H+ (R04741, EC 1.1.1.211, 1.1.1.35). Catalysed by 3-hydroxyacyl-CoA dehydrogenase: HADH; enoyl-CoA hydratase / long-chain 3-hydroxyacyl-CoA dehydrogenase: HADHA.
Step 19: (S)-3-Hydroxydodecanoyl-CoA <=> 2-trans-Dodecenoyl-CoA. (S)-3-Hydroxydodecanoyl-CoA <=> 2-trans-Dodecenoyl-CoA + H2O (R04170, EC 4.2.1.17). Catalysed by enoyl-CoA hydratase: ECHS1; enoyl-CoA hydratase / long-chain 3-hydroxyacyl-CoA dehydrogenase: HADHA.
Step 20: 2-trans-Dodecenoyl-CoA => Lauroyl-CoA. Lauroyl-CoA + NADP+ <=> 2-trans-Dodecenoyl-CoA + NADPH + H+ (R03856, EC 1.3.1.38). Catalysed by mitochondrial enoyl-[acyl-carrier protein] reductase / trans-2-enoyl-CoA reductase: MECR.
Step 21: Lauroyl-CoA + Acetyl-CoA => 3-Oxotetradecanoyl-CoA. Lauroyl-CoA + Acetyl-CoA <=> CoA + 3-Oxotetradecanoyl-CoA (R03858, EC 2.3.1.16). Catalysed by acetyl-CoA acyltransferase 2: ACAA2; acetyl-CoA acyltransferase: HADHB.
Step 22: 3-Oxotetradecanoyl-CoA <=> (S)-3-Hydroxytetradecanoyl-CoA. (S)-3-Hydroxytetradecanoyl-CoA + NAD+ <=> 3-Oxotetradecanoyl-CoA + NADH (R04739, EC 1.1.1.211, 1.1.1.35). Catalysed by 3-hydroxyacyl-CoA dehydrogenase: HADH; enoyl-CoA hydratase / long-chain 3-hydroxyacyl-CoA dehydrogenase: HADHA.
Step 23: (S)-3-Hydroxytetradecanoyl-CoA <=> trans-Tetradec-2-enoyl-CoA. (S)-3-Hydroxytetradecanoyl-CoA <=> trans-Tetradec-2-enoyl-CoA + H2O (R04740, EC 4.2.1.17). Catalysed by enoyl-CoA hydratase: ECHS1; enoyl-CoA hydratase / long-chain 3-hydroxyacyl-CoA dehydrogenase: HADHA.
Step 24: trans-Tetradec-2-enoyl-CoA => Tetradecanoyl-CoA. Tetradecanoyl-CoA + NADP+ <=> trans-Tetradec-2-enoyl-CoA + NADPH + H+ (R03989, EC 1.3.1.38). Catalysed by mitochondrial enoyl-[acyl-carrier protein] reductase / trans-2-enoyl-CoA reductase: MECR.
Step 25: Tetradecanoyl-CoA + Acetyl-CoA => 3-Oxopalmitoyl-CoA. Tetradecanoyl-CoA + Acetyl-CoA <=> CoA + 3-Oxopalmitoyl-CoA (R03991, EC 2.3.1.16). Catalysed by acetyl-CoA acyltransferase 2: ACAA2; acetyl-CoA acyltransferase: HADHB.
Step 26: 3-Oxopalmitoyl-CoA <=> (S)-3-Hydroxyhexadecanoyl-CoA. (S)-3-Hydroxyhexadecanoyl-CoA + NAD+ <=> 3-Oxopalmitoyl-CoA + NADH + H+ (R04737, EC 1.1.1.211, 1.1.1.35). Catalysed by 3-hydroxyacyl-CoA dehydrogenase: HADH; enoyl-CoA hydratase / long-chain 3-hydroxyacyl-CoA dehydrogenase: HADHA.
Step 27: (S)-3-Hydroxyhexadecanoyl-CoA <=> trans-Hexadec-2-enoyl-CoA. (S)-3-Hydroxyhexadecanoyl-CoA <=> trans-Hexadec-2-enoyl-CoA + H2O (R04738, EC 4.2.1.17). Catalysed by enoyl-CoA hydratase: ECHS1; enoyl-CoA hydratase / long-chain 3-hydroxyacyl-CoA dehydrogenase: HADHA.
Step 28: trans-Hexadec-2-enoyl-CoA => Palmitoyl-CoA. Palmitoyl-CoA + NADP+ <=> trans-Hexadec-2-enoyl-CoA + NADPH + H+ (R01278, EC 1.3.1.38). Catalysed by mitochondrial enoyl-[acyl-carrier protein] reductase / trans-2-enoyl-CoA reductase: MECR.

Further reactions
  Palmitoyl-CoA => Hexadecanoic acid. Palmitoyl-CoA + H2O <=> CoA + Hexadecanoic acid (R01274, EC 3.1.2.2, 3.1.2.22). Catalysed by acyl-coenzyme A thioesterase 1/2/4: 106498097, 106498362, 106498216; palmitoyl-protein thioesterase: PPT1 (106493355); acyl-coenzyme A thioesterase 7: ACOT7 (106492668).
  Malonyl-CoA + Very-long-chain acyl-CoA => Very-long-chain 3-oxoacyl-CoA. Very-long-chain acyl-CoA + Malonyl-CoA <=> Very-long-chain 3-oxoacyl-CoA + CO2 + CoA (R10825, EC 2.3.1.199). Catalysed by elongation of very long chain fatty acids protein 6: ELOVL6 (106492101), 106498893; elongation of very long chain fatty acids protein 2: ELOVL2 (106483674); elongation of very long chain fatty acids protein 5: ELOVL5 (106493256); elongation of very long chain fatty acids protein 1: ELOVL1 (106499470); elongation of very long chain fatty acids protein 4: 106488771, ELOVL4 (106489580); elongation of very long chain fatty acids protein 7: 106496820.
  Very-long-chain 3-oxoacyl-CoA => Very-long-chain (3R)-3-hydroxyacyl-CoA. Very-long-chain (3R)-3-hydroxyacyl-CoA + NADP+ <=> Very-long-chain 3-oxoacyl-CoA + NADPH + H+ (R10826, EC 1.1.1.330). Catalysed by 17beta-estradiol 17-dehydrogenase / very-long-chain 3-oxoacyl-CoA reductase: HSD17B12 (106498375).
  Very-long-chain (3R)-3-hydroxyacyl-CoA => Very-long-chain trans-2,3-dehydroacyl-CoA. Very-long-chain (3R)-3-hydroxyacyl-CoA <=> Very-long-chain trans-2,3-dehydroacyl-CoA + H2O (R10827, EC 4.2.1.134). Catalysed by very-long-chain (3R)-3-hydroxyacyl-CoA dehydratase: HACD2 (106499043), HACD3 (106487656), HACD4 (106484416), HACD1 (106489953).
  Very-long-chain trans-2,3-dehydroacyl-CoA => Long-chain acyl-CoA. Very-long-chain acyl-CoA + NADP+ <=> Very-long-chain trans-2,3-dehydroacyl-CoA + NADPH + H+ (R10828, EC 1.3.1.93). Catalysed by very-long-chain enoyl-CoA reductase: TECR (106499774).
  Long-chain acyl-CoA => Long-chain fatty acid. Long-chain acyl-CoA + H2O <=> Long-chain fatty acid + CoA (R09450, EC 3.1.2.2). Catalysed by acyl-coenzyme A thioesterase 1/2/4: 106498097, 106498362, 106498216; acyl-coenzyme A thioesterase THEM4: THEM4 (106492217); acyl-coenzyme A thioesterase 7: ACOT7.

Modules complete in this genome
  Fatty acid elongation in endoplasmic reticulum (M00415)
  Fatty acid elongation in mitochondria (M00085)
